Nitrate reduction (assimilation) in Phytoactinopolyspora halotolerans

Class: Nitrogen metabolism. Proteins placed by automatic annotation (unreviewed entries).

Member: assimilatory sulfite reductase (ferredoxin) (EC 1.8.7.1). Genes: nirB (G1H10_04240, A0A6L9S3G3)
  hydrogen sulfide + 6 oxidized [2Fe-2S]-[ferredoxin] + 3 H2O = sulfite + 6 reduced [2Fe-2S]-[ferredoxin] + 7 H(+) [RHEA:23132]
